Organism: Anthoceros agrestis
Source: MapMan bin assignment (PLAZA 5.0)

Genes assigned to this bin (1):
- AagrBONN_evm.TU.Sc2ySwM_228.3616

MapMan bin: Protein biosynthesis > ribosome biogenesis > large ribosomal subunit (LSU) > LSU processome > pre-60S ribosomal subunit nuclear export > NOC export complexes > component NOC1/SWA2
Identifier: 17.1.2.2.2.1.1
Parent bin: Protein biosynthesis > ribosome biogenesis > large ribosomal subunit (LSU) > LSU processome > pre-60S ribosomal subunit nuclear export > NOC export complexes
